# PCDHGA1
Organism: Pan troglodytes
Protein name: Protocadherin gamma-A1

Receptors in cell-cell communication lists:
- PCDHGA1 (Protocadherin gamma-A1): listed by ConnectomeDB2025; inferred from the human pair; PMID 25171406